Valine, leucine and isoleucine biosynthesis - Coffea arabica (coffee)
KEGG pathway carb00290
Organism: Coffea arabica (coffee) (Eukaryotes > Plants > Eudicots > Madder family)
Derived from the reference map by orthology, which does not show that the pathway is active here.
Only part of this genome's gene assignments is listed here.
Class: Metabolism > Amino acid metabolism

## Reactions
* (R)-2,3-Dihydroxy-3-methylbutanoate => 3-Methyl-2-oxobutanoic acid. (R)-2,3-Dihydroxy-3-methylbutanoate <=> 3-Methyl-2-oxobutanoic acid + H2O (R04441, EC 4.2.1.9). Catalysed by dihydroxy-acid dehydratase: 113726906.
* 3-Methyl-2-oxobutanoic acid => L-Valine. L-Valine + 2-Oxoglutarate <=> 3-Methyl-2-oxobutanoic acid + L-Glutamate (R01214, EC 2.6.1.42). Catalysed by branched-chain amino acid aminotransferase: 113712776.
* (R)-2,3-Dihydroxy-3-methylpentanoate => (S)-3-Methyl-2-oxopentanoic acid. (R)-2,3-Dihydroxy-3-methylpentanoate <=> (S)-3-Methyl-2-oxopentanoic acid + H2O (R05070, EC 4.2.1.9). Catalysed by dihydroxy-acid dehydratase: 113726906.
* (S)-3-Methyl-2-oxopentanoic acid => L-Isoleucine. L-Isoleucine + 2-Oxoglutarate <=> (S)-3-Methyl-2-oxopentanoic acid + L-Glutamate (R02199, EC 2.6.1.42). Catalysed by branched-chain amino acid aminotransferase: 113712776.
* L-Leucine <=> 4-Methyl-2-oxopentanoate. L-Leucine + 2-Oxoglutarate <=> 4-Methyl-2-oxopentanoate + L-Glutamate (R01090, EC 2.6.1.42). Catalysed by branched-chain amino acid aminotransferase: 113712776.

## Modules complete in this genome
* Valine/isoleucine biosynthesis, pyruvate => valine / 2-oxobutanoate => isoleucine (M00019)
* Isoleucine biosynthesis, threonine => 2-oxobutanoate => isoleucine (M00570)
